Organism: Triticum aestivum
Source: MapMan bin assignment (PLAZA 5.0)

Genes assigned to this bin (6):
- TraesCS3D03G0961100
- TraesCS4A03G1149500
- TraesCS7A03G0068200
- LOC123066270 (5'-methylthioadenosine nucleosidase-like)
- LOC123165959 (5'-methylthioadenosine/S-adenosylhomocysteine nucleosidase)
- LOC123106100 (5'-methylthioadenosine/S-adenosylhomocysteine nucleosidase)

MapMan bin: Amino acid metabolism > biosynthesis > aspartate family > aspartate-derived amino acids > methionine > salvage pathway > methylthioadenosine nucleosidase (MTN)
Identifier: 4.1.2.2.6.4.1
Parent bin: Amino acid metabolism > biosynthesis > aspartate family > aspartate-derived amino acids > methionine > salvage pathway
